Pathway: beta-Alanine metabolism - Aeromonas media
KEGG pathway amed00410
Organism: Aeromonas media (Prokaryotes > Bacteria > other Gammaproteobacteria > Aeromonas)
Projected from a reference pathway through KEGG orthologs, so not all of it need apply to this organism.
Only part of this genome's gene assignments is listed here.
Class: Metabolism > Metabolism of other amino acids

[Reactions]
Propenoyl-CoA <=> 3-Hydroxypropionyl-CoA. 3-Hydroxypropionyl-CoA <=> Propenoyl-CoA + H2O (R03045, EC 4.2.1.17). Catalysed by 3-hydroxyacyl-CoA dehydrogenase / enoyl-CoA hydratase / 3-hydroxybutyryl-CoA epimerase: B224_2161; 3-hydroxyacyl-CoA dehydrogenase / enoyl-CoA hydratase / 3-hydroxybutyryl-CoA epimerase / enoyl-CoA isomerase: B224_5673.
3-Oxopropanoate => Acetyl-CoA. 3-Oxopropanoate + CoA + NAD+ <=> Acetyl-CoA + CO2 + NADH + H+ (R00705, EC 1.2.1.18, 1.2.1.27). Catalysed by malonate-semialdehyde dehydrogenase (acetylating) / methylmalonate-semialdehyde dehydrogenase: B224_5467.
3-Oxopropanoate => Acetyl-CoA. 3-Oxopropanoate + CoA + NADP+ <=> Acetyl-CoA + CO2 + NADPH + H+ (R00706, EC 1.2.1.18). Catalysed by malonate-semialdehyde dehydrogenase (acetylating) / methylmalonate-semialdehyde dehydrogenase: B224_5467.
3-Oxopropanoate <=> beta-Alanine. L-Alanine + 3-Oxopropanoate <=> Pyruvate + beta-Alanine (R00907, EC 2.6.1.18). Catalysed by beta-alanine--pyruvate transaminase: B224_5464.
beta-Alanine <=> 3-Oxopropanoate. beta-Alanine + 2-Oxoglutarate <=> 3-Oxopropanoate + L-Glutamate (R00908, EC 2.6.1.19). Catalysed by 4-aminobutyrate aminotransferase / (S)-3-amino-2-methylpropionate transaminase / 5-aminovalerate transaminase: B224_3813.
beta-Alanine => Pantothenate. ATP + (R)-Pantoate + beta-Alanine <=> AMP + Diphosphate + Pantothenate (R02473, EC 6.3.2.1). Catalysed by pantoate--beta-alanine ligase: B224_0485.
L-Aspartate => beta-Alanine. L-Aspartate <=> beta-Alanine + CO2 (R00489, EC 4.1.1.15). Catalysed by glutamate decarboxylase: B224_0545.
4-Aminobutyraldehyde => 4-Aminobutanoate. 4-Aminobutyraldehyde + NAD+ + H2O <=> 4-Aminobutanoate + NADH + H+ (R02549, EC 1.2.1.19). Catalysed by aminobutyraldehyde dehydrogenase: B224_0217.
